EMBL GEMs Methylomonas lenta R 45370: Amino acids and related molecules
Organism: Methylomonas lenta R 45370
4 reactions and 2 genes.
The model file names no subsystems; reactions are grouped by the subsystem or pathway that their identifiers have in BiGG, VMH, KEGG or MetaCyc, so a group may be only a fragment of its pathway.

1. Histidinol phosphate transaminase, EC 2.6.1.9
   L-Glutamate + 3-(Imidazol-4-yl)-2-oxopropyl phosphate -> 2-Oxoglutarate + H+ + L-Histidinol phosphate  (cytosol)
   Genes: WP_066987173.1

2. Phosphoribosyl AMP cyclohydrolase, EC 3.5.4.19
   H+ + H2O + 1-(5-Phosphoribosyl)-AMP -> 1-(5-Phosphoribosyl)-5-[(5-phosphoribosylamino)methylideneamino]imidazole-4-carboxamide  (cytosol)
   Genes: WP_066981960.1

3. 5 deoxyribos 5 ylhomocysteinase, EC 4.4.1.21
   H2O + S-Ribosyl-L-homocysteine -> L-Homocysteine + D-Ribose  (cytosol)

4. O succinylhomoserine lyase  methanethiol, EC 4.2.99.9
   O-Succinyl-L-homoserine + Methanethiol -> H+ + L-Methionine + Succinate  (cytosol)

Genes: WP_066987173.1, WP_066981960.1